beta-Alanine metabolism - Pseudomonas bijieensis
KEGG pathway pbz00410
Organism: Pseudomonas bijieensis (Prokaryotes > Bacteria > other Gammaproteobacteria > Pseudomonas)
Projected from a reference pathway through KEGG orthologs, so not all of it need apply to this organism.
Class: Metabolism > Metabolism of other amino acids

## Pyrimidine degradation, uracil => beta-alanine, thymine => 3-aminoisobutanoate (module M00046, complete in this genome)
1. Uracil <=> 5,6-Dihydrouracil. 5,6-Dihydrouracil + NAD+ <=> Uracil + NADH + H+ (R00977, EC 1.3.1.1). Catalysed by dihydropyrimidine dehydrogenase (NAD+) subunit PreT: GN234_06000; dihydropyrimidine dehydrogenase (NAD+) subunit PreA: preA (GN234_06005).
2. 5,6-Dihydrouracil <=> 3-Ureidopropionate. 5,6-Dihydrouracil + H2O <=> 3-Ureidopropionate (R02269, EC 3.5.2.2). Catalysed by dihydropyrimidinase: hydA (GN234_05995).
3. 3-Ureidopropionate <=> beta-Alanine. 3-Ureidopropionate + H2O <=> beta-Alanine + CO2 + Ammonia (R00905, EC 3.5.1.6). Catalysed by beta-ureidopropionase / N-carbamoyl-L-amino-acid hydrolase: GN234_05985.
4. New starting compound: Thymine => (R)-5,6-Dihydrothymine. (R)-5,6-Dihydrothymine + NAD+ <=> Thymine + NADH + H+ (R11026, EC 1.3.1.1). Catalysed by dihydropyrimidine dehydrogenase (NAD+) subunit PreT: GN234_06000; dihydropyrimidine dehydrogenase (NAD+) subunit PreA: preA.
5. (R)-5,6-Dihydrothymine => (R)-3-Ureidoisobutyrate. (R)-5,6-Dihydrothymine + H2O <=> (R)-3-Ureidoisobutyrate (R03055, EC 3.5.2.2). Catalysed by dihydropyrimidinase: hydA.
6. (R)-3-Ureidoisobutyrate => (R)-3-Amino-2-methylpropanoate. (R)-3-Ureidoisobutyrate + H2O <=> (R)-3-Amino-2-methylpropanoate + CO2 + Ammonia (R04666, EC 3.5.1.6). Catalysed by beta-ureidopropionase / N-carbamoyl-L-amino-acid hydrolase: GN234_05985.

## Further reactions
  Propanoyl-CoA <=> Propenoyl-CoA. Electron-transferring flavoprotein + Propanoyl-CoA <=> Reduced electron-transferring flavoprotein + Propenoyl-CoA (R04432, EC 1.3.8.1). Catalysed by butyryl-CoA dehydrogenase: GN234_02725.
  Propenoyl-CoA <=> 3-Hydroxypropionyl-CoA. 3-Hydroxypropionyl-CoA <=> Propenoyl-CoA + H2O (R03045, EC 4.2.1.17). Catalysed by enoyl-CoA hydratase: GN234_02730; 3-hydroxyacyl-CoA dehydrogenase / enoyl-CoA hydratase / 3-hydroxybutyryl-CoA epimerase: GN234_27110; 3-hydroxyacyl-CoA dehydrogenase / enoyl-CoA hydratase / 3-hydroxybutyryl-CoA epimerase / enoyl-CoA isomerase: fadB (GN234_08805).
  3-Oxopropanoate => Acetyl-CoA. 3-Oxopropanoate + CoA + NAD+ <=> Acetyl-CoA + CO2 + NADH + H+ (R00705, EC 1.2.1.18, 1.2.1.27). Catalysed by malonate-semialdehyde dehydrogenase (acetylating) / methylmalonate-semialdehyde dehydrogenase: GN234_05920, GN234_14550, GN234_14615.
  3-Oxopropanoate => Acetyl-CoA. 3-Oxopropanoate + CoA + NADP+ <=> Acetyl-CoA + CO2 + NADPH + H+ (R00706, EC 1.2.1.18). Catalysed by malonate-semialdehyde dehydrogenase (acetylating) / methylmalonate-semialdehyde dehydrogenase: GN234_05920, GN234_14550, GN234_14615.
  3-Oxopropanoate <=> beta-Alanine. L-Alanine + 3-Oxopropanoate <=> Pyruvate + beta-Alanine (R00907, EC 2.6.1.18). Catalysed by beta-alanine--pyruvate transaminase: GN234_06740, GN234_14620.
  beta-Alanine <=> 3-Oxopropanoate. beta-Alanine + 2-Oxoglutarate <=> 3-Oxopropanoate + L-Glutamate (R00908, EC 2.6.1.19). Catalysed by 4-aminobutyrate aminotransferase: GN234_03755; 4-aminobutyrate aminotransferase / (S)-3-amino-2-methylpropionate transaminase / 5-aminovalerate transaminase: gabT (GN234_29485).
  3-Aminopropanal => beta-Alanine. 3-Aminopropanal + NAD+ + H2O <=> beta-Alanine + NADH + H+ (R00904, EC 1.2.1.3). Catalysed by aldehyde dehydrogenase (NAD+): GN234_06735, GN234_28665, GN234_29385.
  4-Aminobutyraldehyde => 4-Aminobutanoate. 4-Aminobutyraldehyde + NAD+ + H2O <=> 4-Aminobutanoate + NADH + H+ (R02549, EC 1.2.1.19, 1.2.1.3). Catalysed by aldehyde dehydrogenase (NAD+): GN234_06735, GN234_28665, GN234_29385; aminobutyraldehyde dehydrogenase: GN234_12870, GN234_12895.

## Compounds on the reference map, across all species
Acetyl-CoA; L-Aspartate; Malonyl-CoA; beta-Alanine; Propanoyl-CoA; Uracil; L-Histidine; 3-Oxopropanoate; Spermidine; 4-Aminobutanoate; Malonate; Carnosine; 5,6-Dihydrouracil; 4-Aminobutyraldehyde; Spermine; Propynoate; Pantothenate; Propenoyl-CoA; 1,3-Diaminopropane; 3-Hydroxypropanoate; N-Acetyl-beta-alanine; beta-Alanyl-N(pi)-methyl-L-histidine; beta-Alanyl-CoA; 3-Ureidopropionate; D-4'-Phosphopantothenate; Quinolinate; beta-Alanyl-L-arginine; beta-Alanyl-L-lysine; 3-Aminopropanal; 3-Hydroxypropionyl-CoA; beta-Nitropropanoate; 3-Aminopropiononitrile

## Modules complete in this genome
  Pyrimidine degradation, uracil => beta-alanine, thymine => 3-aminoisobutanoate (M00046)

## Related pathways
  Fatty acid biosynthesis; Pyrimidine metabolism; Alanine, aspartate and glutamate metabolism; Arginine and proline metabolism; Cyanoamino acid metabolism; Propanoate metabolism; Pantothenate and CoA biosynthesis
